Organism: Pterulicium gracile. Proteins placed by automatic annotation (unreviewed entries).

Sub-pathway: (R)-mevalonate from acetyl-CoA
Step 3 of 3: hydroxymethylglutaryl-CoA reductase (NADPH) (EC 1.1.1.34). Genes: BDV98DRAFT_658320 (A0A5C3QC54)
  (R)-mevalonate + 2 NADP(+) + CoA = (3S)-3-hydroxy-3-methylglutaryl-CoA + 2 NADPH + 2 H(+) [RHEA:15989]

Pathway: (R)-mevalonate biosynthesis (metabolic intermediate biosynthesis) in Pterulicium gracile.
